A KEGG organism pathway
Organism: Cardiobacterium hominis (Prokaryotes > Bacteria > other Gammaproteobacteria > Cardiobacterium)
Projected from a reference pathway through KEGG orthologs, so not all of it need apply to this organism.
Only part of this genome's gene assignments is listed here.

Reactions:
Delta1-Piperideine-2-carboxylate => L-Pipecolate. L-Pipecolate + NADP+ <=> Delta1-Piperideine-2-carboxylate + NADPH + H+ (R02203, EC 1.5.1.21). Catalysed by delta1-piperideine-2-carboxylate reductase: allD (NCTC10426_00338).
[Dihydrolipoyllysine-residue succinyltransferase] S-glutaryldihydrolipoyllysine => Glutaryl-CoA. Glutaryl-CoA + Enzyme N6-(dihydrolipoyl)lysine <=> CoA + [Dihydrolipoyllysine-residue succinyltransferase] S-glutaryldihydrolipoyllysine (R02571, EC 2.3.1.61). Catalysed by 2-oxoglutarate dehydrogenase E2 component (dihydrolipoamide succinyltransferase): sucB (NCTC10426_01390).
L-Lysine <=> (3S)-3,6-Diaminohexanoate (R00461, EC 5.4.3.2). Catalysed by lysine 2,3-aminomutase: kamA (NCTC10426_01833).
D-Lysine <=> 6-Amino-2-oxohexanoate. D-Lysine + 2-Oxo acid <=> 6-Amino-2-oxohexanoate + D-Amino acid (R02851, EC 2.6.1.21). Catalysed by D-alanine transaminase: dat (NCTC10426_02367).

The pathway described above: Lysine degradation - Cardiobacterium hominis
KEGG pathway chj00310
Class: Metabolism > Amino acid metabolism
